A KEGG organism pathway
Organism: Komagataeibacter sucrofermentans (Prokaryotes > Bacteria > Alphaproteobacteria > Komagataeibacter)
Derived from the reference map by orthology, which does not show that the pathway is active here.

[Genes]
* dnaQ (ACM0P6_00105): (GenBank) DNA polymerase III subunit epsilon [K02342; EC 2.7.7.7]
* ACM0P6_07540: 3'-5' exonuclease [K02342; EC 2.7.7.7]
* dnaE (ACM0P6_05125): (GenBank) DNA polymerase III subunit alpha [K02337; EC 2.7.7.7]
* ACM0P6_06435: DNA polymerase III subunit gamma/tau [K02343; EC 2.7.7.7]
* ACM0P6_04015: DNA polymerase III subunit delta' [K02341; EC 2.7.7.7]
* holA (ACM0P6_11635): (GenBank) DNA polymerase III subunit delta [K02340; EC 2.7.7.7]
* ACM0P6_05775: DNA polymerase III subunit chi [K02339; EC 2.7.7.7]
* dnaN (ACM0P6_00010): (GenBank) DNA polymerase III subunit beta [K02338; EC 2.7.7.7]
* ACM0P6_02915: replicative DNA helicase [K02314; EC 5.6.2.3]
* ACM0P6_03425: replicative DNA helicase [K02314; EC 5.6.2.3]
* dnaG (ACM0P6_05865): (GenBank) DNA primase [K02316; EC 2.7.7.101]
* ssb (ACM0P6_11990): (GenBank) single-stranded DNA-binding protein [K03111]
* rnhA (ACM0P6_05520): (GenBank) ribonuclease HI [K03469; EC 3.1.26.4]
* ACM0P6_06000: ribonuclease HII [K03470; EC 3.1.26.4]
* polA (ACM0P6_08900): (GenBank) DNA polymerase I [K02335; EC 2.7.7.7]
* ligA (ACM0P6_04795): (GenBank) NAD-dependent DNA ligase LigA [K01972; EC 6.5.1.2]

This pathway is DNA replication - Komagataeibacter sucrofermentans.
KEGG pathway ksu03030
Class: Genetic Information Processing > Replication and repair
